Organism: Lolium perenne
Source: MapMan bin assignment (PLAZA 5.0)

Genes assigned to this bin (1):
- V3.Lp_chr6_0G17914

MapMan bin: Cell cycle organisation > mitosis and meiosis > metaphase to anaphase transition > Anaphase-Promoting Complex/Cyclosome (APC/C)-dependent ubiquitination > APC/C E3 ubiquitin protein ligase complex > platform subcomplex > component APC4
Identifier: 13.3.3.1.1.1.2
Parent bin: Cell cycle organisation > mitosis and meiosis > metaphase to anaphase transition > Anaphase-Promoting Complex/Cyclosome (APC/C)-dependent ubiquitination > APC/C E3 ubiquitin protein ligase complex > platform subcomplex
